Organism: Ceratitis capitata. Proteins placed by automatic annotation (unreviewed entries).

Sub-pathway: GDP-L-fucose from GDP-alpha-D-mannose
Step 1 of 2: GDP-mannose 4,6-dehydratase (EC 4.2.1.47). Genes: GMDS (W8BUE1), CCAP1982_LOCUS8271 (A0A811UN44)
  GDP-alpha-D-mannose = GDP-4-dehydro-alpha-D-rhamnose + H2O [RHEA:23820]

Not placed at a step:
Other members. Genes: FCL (W8BSJ4), CCAP1982_LOCUS22687 (A0A811VFR9)

Pathway: GDP-L-fucose biosynthesis via de novo pathway (nucleotide-sugar biosynthesis) in Ceratitis capitata.
